Organism: Corynebacterium canis. Proteins placed by automatic annotation (unreviewed entries).

Sub-pathway: cob(II)yrinate a,c-diamide from precorrin-2 (aerobic route)
Step 9 of 10: hydrogenobyrinic acid a,c-diamide synthase (glutamine-hydrolyzing) (EC 6.3.5.9). Genes: cobB (FRX94_03735, A0A5C5UN10)
  hydrogenobyrinate + 2 L-glutamine + 2 ATP + 2 H2O = hydrogenobyrinate a,c-diamide + 2 L-glutamate + 2 ADP + 2 phosphate + 2 H(+) [RHEA:12544]

Sub-pathway: adenosylcobalamin from cob(II)yrinate a,c-diamide
Step 2 of 7: corrinoid adenosyltransferase (EC 2.5.1.17). Genes: FRX94_13025 (A0A5C5TTH6)
  2 cob(II)yrinate a,c diamide + reduced [electron-transfer flavoprotein] + 2 ATP = 2 adenosylcob(III)yrinate a,c-diamide + 2 triphosphate + oxidized [electron-transfer flavoprotein] + 3 H(+) [RHEA:11528]
  2 cob(II)alamin + reduced [electron-transfer flavoprotein] + 2 ATP = 2 adenosylcob(III)alamin + 2 triphosphate + oxidized [electron-transfer flavoprotein] + 3 H(+) [RHEA:28671]
Step 5 of 7: adenosylcobinamide-phosphate guanylyltransferase (EC 2.7.7.62); adenosylcobinamide kinase (EC 2.7.1.156). Genes: FRX94_11645 (A0A5C5TZK4)
  adenosylcob(III)inamide phosphate + GTP + H(+) = adenosylcob(III)inamide-GDP + diphosphate [RHEA:22712]
  adenosylcob(III)inamide + ATP = adenosylcob(III)inamide phosphate + ADP + H(+) [RHEA:15769]
  adenosylcob(III)inamide + GTP = adenosylcob(III)inamide phosphate + GDP + H(+) [RHEA:15765]
Step 7 of 7: adenosylcobinamide-GDP ribazoletransferase (EC 2.7.8.26). Genes: cobS (FRX94_11635, A0A5C5TZB7)
  alpha-ribazole 5'-phosphate + adenosylcob(III)inamide-GDP = adenosylcob(III)alamin 5'-phosphate + GMP + H(+) [RHEA:23560]
  alpha-ribazole + adenosylcob(III)inamide-GDP = adenosylcob(III)alamin + GMP + H(+) [RHEA:16049]

Not placed at a step:
Other members. Genes: cobQ (FRX94_03795, A0A5C5UL38), cobD (FRX94_03075, A0A5C5UQW3), cbiM (FRX94_02535, A0A5C5UR30), cbiN (FRX94_02540, A0A5C5URT7), cobJ (FRX94_00385, A0A5C5US32), FRX94_00395 (A0A5C5USI4), cobM (FRX94_00400, A0A5C5UT65), cbiE (FRX94_00405, A0A5C5UU31), FRX94_00380 (A0A5C5UUF4)

Pathway: adenosylcobalamin biosynthesis (cofactor biosynthesis) in Corynebacterium canis.
